Organism: Candidatus Endolissoclinum faulkneri L5. Proteins placed by automatic annotation (unreviewed entries).

Sub-pathway: deamido-NAD(+) from nicotinate D-ribonucleotide
Step 1 of 1: nicotinate-nucleotide adenylyltransferase (EC 2.7.7.18). Genes: nadD (P856_578, V9TWU9)
  nicotinate beta-D-ribonucleotide + ATP + H(+) = deamido-NAD(+) + diphosphate [RHEA:22860]

Sub-pathway: NAD(+) from deamido-NAD(+) (L-Gln route)
Step 1 of 1: NAD(+) synthase (glutamine-hydrolyzing) (EC 6.3.5.1). Genes: nadE (P856_66, V9TUE8)
  deamido-NAD(+) + L-glutamine + ATP + H2O = L-glutamate + AMP + diphosphate + NAD(+) + H(+) [RHEA:24384]

Pathway: NAD(+) biosynthesis (cofactor biosynthesis) in Candidatus Endolissoclinum faulkneri L5.
